L-methionine biosynthesis via salvage pathway in Lottiidibacillus patelloidae

Class: Amino-acid biosynthesis. Proteins placed by automatic annotation (unreviewed entries).

Sub-pathway: S-methyl-5-thio-alpha-D-ribose 1-phosphate from S-methyl-5'-thioadenosine (hydrolase route)
Step 1 of 2: adenosylhomocysteine nucleosidase (EC 3.2.2.9); methylthioadenosine nucleosidase (EC 3.2.2.16). Genes: mtnN (CIB95_05375, A0A263BX86)
  S-methyl-5'-thioadenosine + H2O = 5-(methylsulfanyl)-D-ribose + adenine [RHEA:13617]
  5'-deoxyadenosine + H2O = 5-deoxy-D-ribose + adenine [RHEA:29859]
  S-adenosyl-L-homocysteine + H2O = S-(5-deoxy-D-ribos-5-yl)-L-homocysteine + adenine [RHEA:17805]

Not placed at a step:
Other members. Genes: CIB95_13250 (A0A263BQV5)
